Pathway: Cyanoamino acid metabolism - Pseudarthrobacter sp. NIBRBAC000502771
KEGG pathway psni00460
Organism: Pseudarthrobacter sp. NIBRBAC000502771 (Prokaryotes > Bacteria > Actinomycetota > Pseudarthrobacter)
Projected from a reference pathway through KEGG orthologs, so not all of it need apply to this organism.
Class: Metabolism > Metabolism of other amino acids

Reactions
* Dhurrin => (S)-4-Hydroxymandelonitrile. Dhurrin + H2O <=> (S)-4-Hydroxymandelonitrile + beta-D-Glucose (R10035, EC 3.2.1.21). Catalysed by beta-glucosidase: NIBR502771_03545, NIBR502771_08230, NIBR502771_10840.
* Glycine <=> L-Serine. 5,10-Methylenetetrahydrofolate + Glycine + H2O <=> Tetrahydrofolate + L-Serine (R00945, EC 2.1.2.1). Catalysed by glycine hydroxymethyltransferase: NIBR502771_03015, NIBR502771_07045, NIBR502771_19880.
* Prunasin => Mandelonitrile. Prunasin + H2O <=> Mandelonitrile + D-Glucose (R02558, EC 3.2.1.21). Catalysed by beta-glucosidase: NIBR502771_03545, NIBR502771_08230, NIBR502771_10840.
* Amygdalin => Prunasin. Prunasin + D-Glucose <=> Amygdalin + H2O (R02985, EC 3.2.1.21). Catalysed by beta-glucosidase: NIBR502771_03545, NIBR502771_08230, NIBR502771_10840.
* Lotaustralin => (2R)-2-Hydroxy-2-methylbutanenitrile. Lotaustralin + H2O <=> (2R)-2-Hydroxy-2-methylbutanenitrile + beta-D-Glucose (R10039, EC 3.2.1.21). Catalysed by beta-glucosidase: NIBR502771_03545, NIBR502771_08230, NIBR502771_10840.
* Linamarin => Acetone cyanohydrin. Linamarin + H2O <=> Acetone cyanohydrin + beta-D-Glucose (R10040, EC 3.2.1.21). Catalysed by beta-glucosidase: NIBR502771_03545, NIBR502771_08230, NIBR502771_10840.
